A KEGG organism pathway
Organism: Advenella alkanexedens (Prokaryotes > Bacteria > Betaproteobacteria > Advenella)
Genes are placed on KEGG's reference pathway by orthology. The organism may not use every step.

[Reaction sequence 1]
(1) L-Valine <=> 3-Methyl-2-oxobutanoic acid. L-Valine + 2-Oxoglutarate <=> 3-Methyl-2-oxobutanoic acid + L-Glutamate (R01214, EC 2.6.1.42). Catalysed by branched-chain amino acid aminotransferase: Q3V95_04485.
(2) 3-Methyl-2-oxobutanoic acid => 2-Dehydropantoate. 5,10-Methylenetetrahydrofolate + 3-Methyl-2-oxobutanoic acid + H2O <=> Tetrahydrofolate + 2-Dehydropantoate (R01226, EC 2.1.2.11). Catalysed by 3-methyl-2-oxobutanoate hydroxymethyltransferase: panB (Q3V95_00890).
(3) 2-Dehydropantoate <=> (R)-Pantoate. (R)-Pantoate + NADP+ <=> 2-Dehydropantoate + NADPH + H+ (R02472, EC 1.1.1.169). Catalysed by 2-dehydropantoate 2-reductase: Q3V95_07565.
(4) New starting compound: L-Aspartate => beta-Alanine. L-Aspartate <=> beta-Alanine + CO2 (R00489, EC 4.1.1.11). Catalysed by aspartate 1-decarboxylase: panD (Q3V95_13145).
(5) (R)-Pantoate + beta-Alanine => Pantothenate. ATP + (R)-Pantoate + beta-Alanine <=> AMP + Diphosphate + Pantothenate (R02473, EC 6.3.2.1). Catalysed by pantoate--beta-alanine ligase: panC (Q3V95_03350).

[Reaction sequence 2]
(1) Pantothenate => D-4'-Phosphopantothenate. ATP + Pantothenate <=> ADP + D-4'-Phosphopantothenate (R03018, EC 2.7.1.33). Catalysed by type III pantothenate kinase: Q3V95_02565.
(2) D-4'-Phosphopantothenate => (R)-4'-Phosphopantothenoyl-L-cysteine. CTP + D-4'-Phosphopantothenate + L-Cysteine <=> CMP + Diphosphate + (R)-4'-Phosphopantothenoyl-L-cysteine (R04231, EC 6.3.2.5). Catalysed by phosphopantothenoylcysteine decarboxylase / phosphopantothenate---cysteine ligase: coaBC (Q3V95_07135).
(3) (R)-4'-Phosphopantothenoyl-L-cysteine => Pantetheine 4'-phosphate. (R)-4'-Phosphopantothenoyl-L-cysteine <=> Pantetheine 4'-phosphate + CO2 (R03269, EC 4.1.1.36). Catalysed by phosphopantothenoylcysteine decarboxylase / phosphopantothenate---cysteine ligase: coaBC.
(4) Pantetheine 4'-phosphate <=> Dephospho-CoA. ATP + Pantetheine 4'-phosphate <=> Diphosphate + Dephospho-CoA (R03035, EC 2.7.7.3). Catalysed by pantetheine-phosphate adenylyltransferase: coaD (Q3V95_04355).
(5) Dephospho-CoA => CoA. ATP + Dephospho-CoA <=> ADP + CoA (R00130, EC 2.7.1.24). Catalysed by dephospho-CoA kinase: coaE (Q3V95_03360).

[Further reactions]
- CoA + Apo-[acyl-carrier protein] => Acyl-carrier protein + Adenosine 3',5'-bisphosphate. CoA + Apo-[acyl-carrier protein] <=> Adenosine 3',5'-bisphosphate + Acyl-carrier protein (R01625, EC 2.7.8.7). Catalysed by holo-[acyl-carrier protein] synthase: acpS (Q3V95_07775).
- Pyruvate => (S)-2-Acetolactate. (S)-2-Acetolactate + CO2 <=> 2 Pyruvate (R00226, EC 2.2.1.6). Catalysed by acetolactate synthase I/II/III large subunit: Q3V95_00045, ilvB (Q3V95_00885), Q3V95_03010, Q3V95_11910; acetolactate synthase I/III small subunit: ilvN (Q3V95_11905).
- (S)-2-Acetolactate => (R)-2,3-Dihydroxy-3-methylbutanoate. (R)-2,3-Dihydroxy-3-methylbutanoate + NADP+ <=> (S)-2-Acetolactate + NADPH + H+ (R04439, EC 1.1.1.86). Catalysed by ketol-acid reductoisomerase: ilvC (Q3V95_11900).
- (R)-2,3-Dihydroxy-3-methylbutanoate => 3-Methyl-2-oxobutanoic acid. (R)-2,3-Dihydroxy-3-methylbutanoate <=> 3-Methyl-2-oxobutanoic acid + H2O (R04441, EC 4.2.1.9). Catalysed by dihydroxy-acid dehydratase: ilvD (Q3V95_03430).
- Pantetheine => Pantetheine 4'-phosphate. ATP + Pantetheine <=> ADP + Pantetheine 4'-phosphate (R02971, EC 2.7.1.33). Catalysed by type III pantothenate kinase: Q3V95_02565.
- N-((R)-Pantothenoyl)-L-cysteine => (R)-4'-Phosphopantothenoyl-L-cysteine. ATP + N-((R)-Pantothenoyl)-L-cysteine <=> ADP + (R)-4'-Phosphopantothenoyl-L-cysteine (R04391, EC 2.7.1.33). Catalysed by type III pantothenate kinase: Q3V95_02565.

Name of this pathway: Pantothenate and CoA biosynthesis - Advenella alkanexedens
KEGG pathway aaln00770
Class: Metabolism > Metabolism of cofactors and vitamins

[Modules complete in this genome]
- Valine/isoleucine biosynthesis, pyruvate => valine / 2-oxobutanoate => isoleucine (M00019)
- Pantothenate biosynthesis, valine/L-aspartate => pantothenate (M00119)
- Coenzyme A biosynthesis, pantothenate => CoA (M00120)
